# Protein homeostasis > ubiquitin-proteasome system > ubiquitin-fold protein conjugation > Cullin-based ubiquitylation complexes > CUL3-BTB E3 ubiquitin ligase complexes > scaffold component CUL3

Organism: Brassica rapa
Source: MapMan bin assignment (PLAZA 5.0)

Genes assigned to this bin (2):
- BraA08t34695Z
- BraA09t39523Z

Identifier: 19.2.2.8.2.1
Parent bin: Protein homeostasis > ubiquitin-proteasome system > ubiquitin-fold protein conjugation > Cullin-based ubiquitylation complexes > CUL3-BTB E3 ubiquitin ligase complexes
